# Glyoxylate and dicarboxylate metabolism - Polaromonas naphthalenivorans
KEGG pathway pna00630
Organism: Polaromonas naphthalenivorans (Prokaryotes > Bacteria > Betaproteobacteria > Polaromonas)
Projected from a reference pathway through KEGG orthologs, so not all of it need apply to this organism.
Class: Metabolism > Carbohydrate metabolism

Glyoxylate cycle (module M00012, complete in this genome)
(1) Acetyl-CoA + Oxaloacetate <=> Citrate. Citrate + CoA <=> Acetyl-CoA + H2O + Oxaloacetate (R00351, EC 2.3.3.1). Catalysed by citrate synthase: Pnap_0845, Pnap_3037.
(2) Citrate <=> cis-Aconitate. Citrate <=> cis-Aconitate + H2O (R01325, EC 4.2.1.3). Catalysed by aconitate hydratase 2 / 2-methylisocitrate dehydratase: Pnap_3027; aconitate hydratase A / 2-methylisocitrate dehydratase: Pnap_3024.
(3) cis-Aconitate <=> Isocitrate. Isocitrate <=> cis-Aconitate + H2O (R01900, EC 4.2.1.3). Catalysed by aconitate hydratase 2 / 2-methylisocitrate dehydratase: Pnap_3027; aconitate hydratase A / 2-methylisocitrate dehydratase: Pnap_3024.
(4) Isocitrate => Glyoxylate. Isocitrate <=> Succinate + Glyoxylate (R00479, EC 4.1.3.1). Catalysed by isocitrate/methylisocitrate lyase: Pnap_2855.
(5) Acetyl-CoA + Glyoxylate <=> (S)-Malate. (S)-Malate + CoA <=> Acetyl-CoA + H2O + Glyoxylate (R00472, EC 2.3.3.9). Catalysed by malate synthase: Pnap_3683.
(6) (S)-Malate <=> Oxaloacetate. (S)-Malate + NAD+ <=> Oxaloacetate + NADH + H+ (R00342, EC 1.1.1.37). Catalysed by malate dehydrogenase: Pnap_3030.

Propanoyl-CoA metabolism, propanoyl-CoA => succinyl-CoA (module M00741, partly present)
(1) Propanoyl-CoA => (S)-Methylmalonyl-CoA. ATP + Propanoyl-CoA + HCO3- <=> ADP + Orthophosphate + (S)-Methylmalonyl-CoA (R01859, EC 6.4.1.3). Catalysed by propionyl-CoA carboxylase alpha subunit: Pnap_2379; propionyl-CoA carboxylase beta subunit: Pnap_2381.
(2) (S)-Methylmalonyl-CoA => (R)-Methylmalonyl-CoA. Reaction R02765. No gene is listed for this step.
(3) (R)-Methylmalonyl-CoA <=> Succinyl-CoA (R00833, EC 5.4.99.2). Catalysed by methylmalonyl-CoA mutase: Pnap_2383.

Further reactions
  Acetyl-CoA => Acetoacetyl-CoA. 2 Acetyl-CoA <=> CoA + Acetoacetyl-CoA (R00238, EC 2.3.1.9). Catalysed by acetyl-CoA C-acetyltransferase: Pnap_0060, Pnap_0458, Pnap_0797, Pnap_1159, Pnap_2804.
  Acetoacetyl-CoA => (R)-3-Hydroxybutanoyl-CoA. (R)-3-Hydroxybutanoyl-CoA + NADP+ <=> Acetoacetyl-CoA + NADPH + H+ (R01977, EC 1.1.1.36). Catalysed by acetoacetyl-CoA reductase: Pnap_2803.
  (R)-3-Hydroxybutanoyl-CoA => Crotonoyl-CoA. (R)-3-Hydroxybutanoyl-CoA <=> Crotonoyl-CoA + H2O (R03027, EC 4.2.1.55). Catalysed by 3-hydroxybutyryl-CoA dehydratase: Pnap_3284.
  D-Ribulose 1,5-bisphosphate => 2-Phosphoglycolate + 3-Phospho-D-glycerate. D-Ribulose 1,5-bisphosphate + Oxygen <=> 3-Phospho-D-glycerate + 2-Phosphoglycolate (R03140, EC 4.1.1.39). Catalysed by ribulose-bisphosphate carboxylase large chain: Pnap_1978.
  2-Phosphoglycolate => Glycolate. 2-Phosphoglycolate + H2O <=> Glycolate + Orthophosphate (R01334, EC 3.1.3.18). Catalysed by phosphoglycolate phosphatase: Pnap_1985, Pnap_2974, Pnap_3084, Pnap_3656.
  Glycolate + Oxygen <=> Glyoxylate + Hydrogen peroxide (R00475, EC 1.1.3.15). Catalysed by glycolate dehydrogenase FAD-linked subunit: Pnap_0293; glycolate dehydrogenase FAD-binding subunit: Pnap_0123; glycolate dehydrogenase iron-sulfur subunit: Pnap_0125.
  Hydrogen peroxide => Oxygen. 2 Hydrogen peroxide <=> Oxygen + 2 H2O (R00009, EC 1.11.1.6). Catalysed by catalase: Pnap_1830, Pnap_1993, Pnap_2662.
  Glyoxylate + L-Glutamate => 2-Oxoglutarate + Glycine. Glycine + 2-Oxoglutarate <=> Glyoxylate + L-Glutamate (R00372, EC 2.6.1.-). Catalysed by 2-aminoadipate transaminase: Pnap_0401, Pnap_2076.
  Glyoxylate => Glycine. L-Alanine + Glyoxylate <=> Pyruvate + Glycine (R00369, EC 2.6.1.-). Catalysed by 2-aminoadipate transaminase: Pnap_0401, Pnap_2076.
  Glycine => L-Serine. 5,10-Methylenetetrahydrofolate + Glycine + H2O <=> Tetrahydrofolate + L-Serine (R00945, EC 2.1.2.1). Catalysed by glycine hydroxymethyltransferase: Pnap_2907.
  Hydroxypyruvate => D-Glycerate. D-Glycerate + NAD+ <=> Hydroxypyruvate + NADH + H+ (R01388, EC 1.1.1.81). Catalysed by glyoxylate/hydroxypyruvate/2-ketogluconate reductase: Pnap_1622; glyoxylate/hydroxypyruvate reductase: Pnap_0476.
  Hydroxypyruvate => D-Glycerate. D-Glycerate + NADP+ <=> Hydroxypyruvate + NADPH + H+ (R01392, EC 1.1.1.79, 1.1.1.81). Catalysed by glyoxylate/hydroxypyruvate/2-ketogluconate reductase: Pnap_1622; glyoxylate/hydroxypyruvate reductase: Pnap_0476.
  Glycine => Ammonia. Glycine + Tetrahydrofolate + NAD+ <=> 5,10-Methylenetetrahydrofolate + Ammonia + CO2 + NADH + H+ (R01221, EC 1.4.1.27). Catalysed by glycine cleavage system P protein (glycine dehydrogenase): Pnap_2685; dihydrolipoyl dehydrogenase: Pnap_1784, Pnap_1858; glycine cleavage system T protein (aminomethyltransferase): Pnap_2683; glycine cleavage system H protein: Pnap_2684.
  Formate <=> CO2. Formate + NAD+ <=> H+ + CO2 + NADH (R00519, EC 1.17.1.9). Catalysed by formate dehydrogenase major subunit: Pnap_0834; formate dehydrogenase iron-sulfur subunit: Pnap_0835; formate dehydrogenase subunit gamma: Pnap_0837; formate dehydrogenase beta subunit: Pnap_0825.
  Glycolate <=> Glyoxylate. Glycolate + NADP+ <=> Glyoxylate + NADPH + H+ (R00465, EC 1.1.1.79). Catalysed by glyoxylate/hydroxypyruvate/2-ketogluconate reductase: Pnap_1622; glyoxylate/hydroxypyruvate reductase: Pnap_0476.
  Glycolate => Glyoxylate. Glycolate + Acceptor <=> Glyoxylate + Reduced acceptor (R00476, EC 1.1.99.14). Catalysed by glycolate dehydrogenase FAD-linked subunit: Pnap_0293; glycolate dehydrogenase FAD-binding subunit: Pnap_0123; glycolate dehydrogenase iron-sulfur subunit: Pnap_0125.
  L-Glutamate => L-Glutamine. ATP + L-Glutamate + Ammonia <=> ADP + Orthophosphate + L-Glutamine (R00253, EC 6.3.1.2). Catalysed by glutamine synthetase: Pnap_2780, Pnap_2864.
  D-Glycerate <=> 2-Hydroxy-3-oxopropanoate. D-Glycerate + NAD+ <=> 2-Hydroxy-3-oxopropanoate + NADH + H+ (R01745, EC 1.1.1.60). Catalysed by 2-hydroxy-3-oxopropionate reductase: Pnap_1600.
  D-Glycerate <=> 2-Hydroxy-3-oxopropanoate. D-Glycerate + NADP+ <=> 2-Hydroxy-3-oxopropanoate + NADPH + H+ (R01747, EC 1.1.1.60). Catalysed by 2-hydroxy-3-oxopropionate reductase: Pnap_1600.
  D-Glycerate => 2-Phospho-D-glycerate. D-Glycerate + ATP <=> 2-Phospho-D-glycerate + ADP (R08572, EC 2.7.1.165). Catalysed by glycerate 2-kinase: Pnap_1018.
  Acetate => Acetyl-CoA. ATP + Acetate + CoA <=> AMP + Diphosphate + Acetyl-CoA (R00235, EC 6.2.1.1). Catalysed by acetyl-CoA synthetase: Pnap_2880.
  4-Hydroxy-2-oxoglutarate <=> Pyruvate + Glyoxylate (R00470, EC 4.1.3.42). Catalysed by 2-dehydro-3-deoxyphosphogluconate aldolase / (4S)-4-hydroxy-2-oxoglutarate aldolase: Pnap_2985.
  N-Formylderivatives => Formate. 10-Formyltetrahydrofolate + H2O <=> Formate + Tetrahydrofolate (R00944, EC 3.5.1.10). Catalysed by formyltetrahydrofolate deformylase: Pnap_0297.
  N-Formylderivatives => Formate. L-Formylkynurenine + H2O <=> Formate + L-Kynurenine (R01959, EC 3.5.1.9). Catalysed by arylformamidase: Pnap_3018.
  meso-Tartaric acid <=> 2-Hydroxy-3-oxosuccinate. meso-Tartaric acid + NAD+ <=> 2-Hydroxy-3-oxosuccinate + NADH + H+ (R02545, EC 1.1.1.93). Catalysed by tartrate dehydrogenase/decarboxylase / D-malate dehydrogenase: Pnap_1016, Pnap_1632.
  (R,R)-Tartaric acid <=> 2-Hydroxy-3-oxosuccinate. (R,R)-Tartaric acid + NAD+ <=> 2-Hydroxy-3-oxosuccinate + NADH + H+ (R06180, EC 1.1.1.93). Catalysed by tartrate dehydrogenase/decarboxylase / D-malate dehydrogenase: Pnap_1016, Pnap_1632.

Compounds on the reference map, across all species
Oxygen; CO2; Ammonia; Pyruvate; Acetyl-CoA; L-Glutamate; 2-Oxoglutarate; Hydrogen peroxide; Acetate; Oxaloacetate; Glycine; Succinate; Glyoxylate; Formate; L-Glutamine; L-Serine; Succinyl-CoA; Propanoyl-CoA; Glycerone phosphate; Butanoyl-CoA; (S)-Malate; Citrate; Glycolate; Hydroxypyruvate; 3-Phospho-D-glycerate; Oxalate; D-Glycerate; Glycolaldehyde; Isocitrate; Oxalyl-CoA; Acetoacetyl-CoA; cis-Aconitate; meso-Tartaric acid; 2-Phospho-D-glycerate; (S)-Methylmalonyl-CoA; Formyl-CoA; Crotonoyl-CoA; Pentanoyl-CoA; (R,R)-Tartaric acid; Dihydroxyfumarate; 2-Phosphoglycolate; 4-Hydroxy-2-oxoglutarate; 2-Hydroxy-3-oxopropanoate; D-Ribulose 1,5-bisphosphate; (R)-Methylmalonyl-CoA; Ethylene glycol; Mesaconate; 3-Ethylmalate; 3-Oxalomalate; 3-Propylmalate; Formyl phosphate; 2-Hydroxy-3-oxoadipate; 2-Hydroxy-3-oxosuccinate; trans-2,3-Epoxysuccinate; (R)-3-Hydroxybutanoyl-CoA; L-threo-3-Methylaspartate; L-Malyl-CoA; L-erythro-3-Methylmalyl-CoA; 2-Methylfumaryl-CoA; N-Formylderivatives; (2S)-Ethylmalonyl-CoA; (2S)-Methylsuccinyl-CoA; (2R)-Ethylmalonyl-CoA; D-Ribulose 1-phosphate

Modules complete in this genome
  Glyoxylate cycle (M00012)
  Glycine cleavage system (M00621)

Related pathways
  Glycolysis / Gluconeogenesis; Citrate cycle (TCA cycle); Pentose phosphate pathway; Ascorbate and aldarate metabolism; Fatty acid degradation; Purine metabolism; Alanine, aspartate and glutamate metabolism; Glycine, serine and threonine metabolism; Pyruvate metabolism; Carbon fixation by Calvin cycle; Vitamin B6 metabolism; Nitrogen metabolism
